MID1IP1: predicted functional interactions
Reactome functional interaction network. Organism: Homo sapiens.

MID1IP1 has a predicted functional interaction (classifier score) with ACACA (0.91), MID1 (0.91).